Clusters of the STRING functional association network
Organism: Glycine max

GDSL lipase/esterase-like, plant, and E motif: I1MFA5_SOYBN, I1N6T6_SOYBN, K7LCM4_SOYBN, K7M0Y8_SOYBN, K7MCG7_SOYBN
Mostly uncharacterized, incl. NOP protein chaperone 1, and TATA box-binding protein-associated factor RNA polymerase I subunit C: A0A0R0E8C5, LOC100776896, A0A0R0G4S1, LOC778073, A0A0R0IKS3, LOC100795766, A0A0R0JT99, A0A0R0L385, A0A368UI25, I1J823_SOYBN, I1J8I4_SOYBN, I1J9F9_SOYBN, I1JF66_SOYBN, I1JU81_SOYBN, I1K4J9_SOYBN, I1L1M1_SOYBN, I1L549_SOYBN, I1L878_SOYBN, I1LEB0_SOYBN, I1LIN2_SOYBN, I1LWL0_SOYBN, I1LXK7_SOYBN, I1M4S0_SOYBN, I1M5Z4_SOYBN, I1M6L5_SOYBN, I1MCA2_SOYBN, I1MY83_SOYBN, I1NG55_SOYBN, K7KS19_SOYBN, K7KXX4_SOYBN, K7L2T3_SOYBN, K7LI38_SOYBN, K7LJ06_SOYBN, K7LNK7_SOYBN, K7LP72_SOYBN, K7LRW5_SOYBN, K7M0B0_SOYBN, K7M173_SOYBN, K7M297_SOYBN, K7MLV8_SOYBN, K7MZW8_SOYBN
Mostly uncharacterized, incl. NOP protein chaperone 1, and Zn-finger in ubiquitin-hydrolases and other protein: LOC100776896, A0A0R0G4S1, LOC778073, A0A0R0IKS3, LOC100795766, A0A368UI25, I1J823_SOYBN, I1J8I4_SOYBN, I1J9F9_SOYBN, I1JU81_SOYBN, I1K4J9_SOYBN, I1L549_SOYBN, I1LEB0_SOYBN, I1LWL0_SOYBN, I1LXK7_SOYBN, I1M5Z4_SOYBN, I1MCA2_SOYBN, I1MY83_SOYBN, I1NG55_SOYBN, K7KXX4_SOYBN, K7L2T3_SOYBN, K7LI38_SOYBN, K7LNK7_SOYBN, K7LP72_SOYBN, K7LRW5_SOYBN, K7M0B0_SOYBN, K7M173_SOYBN, K7M297_SOYBN, K7MLV8_SOYBN, K7MZW8_SOYBN
Mixed, incl. Zn-finger in ubiquitin-hydrolases and other protein, and Receptor-like serine/threonine-protein kinase At4g25390-like: A0A0R0G4S1, LOC778073, A0A0R0IKS3, LOC100795766, A0A368UI25, I1J8I4_SOYBN, I1JU81_SOYBN, I1K4J9_SOYBN, I1LXK7_SOYBN, I1M5Z4_SOYBN, I1MCA2_SOYBN, I1MY83_SOYBN, K7KXX4_SOYBN, K7L2T3_SOYBN, K7LI38_SOYBN, K7LNK7_SOYBN, K7LRW5_SOYBN, K7M0B0_SOYBN, K7M173_SOYBN, K7M297_SOYBN
Mixed, incl. Zn-finger in ubiquitin-hydrolases and other protein, and Receptor-like serine/threonine-protein kinase At4g25390-like: A0A0R0G4S1, LOC100795766, I1J8I4_SOYBN, I1M5Z4_SOYBN, I1MCA2_SOYBN, I1MY83_SOYBN, K7KXX4_SOYBN, K7L2T3_SOYBN, K7LI38_SOYBN, K7LNK7_SOYBN, K7LRW5_SOYBN, K7M0B0_SOYBN, K7M297_SOYBN
Zn-finger in ubiquitin-hydrolases and other protein, and Receptor-like serine/threonine-protein kinase At4g25390-like: I1M5Z4_SOYBN, I1MCA2_SOYBN, I1MY83_SOYBN, K7LNK7_SOYBN, K7LRW5_SOYBN, K7M0B0_SOYBN
Pentatricopeptide repeat-containing protein At4g14850-like, plant, and PPR repeat: A0A0R0G4S1, LOC100795766, I1J8I4_SOYBN, K7KXX4_SOYBN, K7LI38_SOYBN, K7M297_SOYBN
Mixed, incl. UBA-like domain DUF1421, and Dynamin GTPase effector domain: LOC778073, A0A0R0IKS3, A0A368UI25, I1JU81_SOYBN, I1K4J9_SOYBN, I1LXK7_SOYBN, K7M173_SOYBN
Mixed, incl. NOP protein chaperone 1, and Yae1-like: LOC100776896, I1J823_SOYBN, I1J9F9_SOYBN, I1L549_SOYBN, I1LEB0_SOYBN, I1LWL0_SOYBN, I1NG55_SOYBN, K7LP72_SOYBN, K7MLV8_SOYBN, K7MZW8_SOYBN
NOP protein chaperone 1, and Yae1-like: I1J823_SOYBN, I1LEB0_SOYBN, I1NG55_SOYBN, K7LP72_SOYBN, K7MLV8_SOYBN
Mixed, incl. TATA box-binding protein-associated factor RNA polymerase I subunit C, and BAH domain: A0A0R0E8C5, A0A0R0JT99, A0A0R0L385, I1JF66_SOYBN, I1L1M1_SOYBN, I1L878_SOYBN, I1LIN2_SOYBN, I1M4S0_SOYBN, I1M6L5_SOYBN, K7KS19_SOYBN, K7LJ06_SOYBN
Mixed, incl. TATA box-binding protein-associated factor RNA polymerase I subunit C, and BAH domain: A0A0R0E8C5, A0A0R0L385, I1JF66_SOYBN, I1L878_SOYBN, I1M6L5_SOYBN, K7LJ06_SOYBN
Mixed, incl. GATA transcription factor 26/27, and Glycolysis: LOC100817590, LOC102665293, LOC100776691, LOC100809956, EBP, D9IXB2_SOYBN, I1J9R1_SOYBN, I1JD10_SOYBN, I1JD93_SOYBN, I1JML4_SOYBN, I1JQ45_SOYBN, I1K0V3_SOYBN, I1K2I7_SOYBN, I1K4C9_SOYBN, I1K5A7_SOYBN, I1KGX1_SOYBN, I1KQM2_SOYBN, I1KTU1_SOYBN, I1L2T4_SOYBN, I1LGU6_SOYBN, I1M1B4_SOYBN, I1MUH6_SOYBN, I1MV65_SOYBN, I1MVF8_SOYBN, I1MVF9_SOYBN, I1NH81_SOYBN, K7K2T2_SOYBN, K7K4T3_SOYBN, K7KPK5_SOYBN, K7KPK7_SOYBN, K7KZB4_SOYBN, K7L0V6_SOYBN, K7L157_SOYBN, K7L6N0_SOYBN, K7L7H0_SOYBN, K7L801_SOYBN, K7LUJ0_SOYBN, K7M8R8_SOYBN, K7MJA4_SOYBN
GATA transcription factor 26/27, and Glycolysis: LOC100809956, EBP, D9IXB2_SOYBN, I1J9R1_SOYBN, I1JML4_SOYBN, I1K0V3_SOYBN, I1K2I7_SOYBN, I1KGX1_SOYBN, I1LGU6_SOYBN, I1MUH6_SOYBN, I1MV65_SOYBN, I1MVF8_SOYBN, I1MVF9_SOYBN, K7K2T2_SOYBN, K7K4T3_SOYBN, K7KPK5_SOYBN, K7KPK7_SOYBN, K7KZB4_SOYBN, K7L157_SOYBN, K7L7H0_SOYBN, K7L801_SOYBN, K7LUJ0_SOYBN, K7M8R8_SOYBN
ASX, DEUBAD domain, and Glycolysis: LOC100809956, I1J9R1_SOYBN, I1JML4_SOYBN, I1K0V3_SOYBN, I1K2I7_SOYBN, I1KGX1_SOYBN, I1LGU6_SOYBN, I1MV65_SOYBN, I1MVF8_SOYBN, I1MVF9_SOYBN, K7K4T3_SOYBN, K7KPK5_SOYBN, K7KPK7_SOYBN, K7KZB4_SOYBN, K7L157_SOYBN, K7L7H0_SOYBN
ASX, DEUBAD domain, and Glycolysis: I1J9R1_SOYBN, I1JML4_SOYBN, I1K0V3_SOYBN, I1KGX1_SOYBN, I1LGU6_SOYBN, I1MV65_SOYBN, I1MVF9_SOYBN, K7KPK5_SOYBN, K7KZB4_SOYBN, K7L157_SOYBN, K7L7H0_SOYBN
Mostly uncharacterized, incl. Microtubule-associated kinase-like protein RUNKEL, and Unconventional myosin complex: LOC100817590, LOC102665293, LOC100776691, I1JD10_SOYBN, I1JD93_SOYBN, I1JQ45_SOYBN, I1K4C9_SOYBN, I1K5A7_SOYBN, I1KQM2_SOYBN, I1KTU1_SOYBN, I1L2T4_SOYBN, I1M1B4_SOYBN, I1NH81_SOYBN, K7L0V6_SOYBN, K7L6N0_SOYBN, K7MJA4_SOYBN
Mixed, incl. Microtubule-associated kinase-like protein RUNKEL, and Unconventional myosin complex: LOC100817590, LOC100776691, I1JQ45_SOYBN, I1K4C9_SOYBN, I1K5A7_SOYBN, I1KTU1_SOYBN, I1M1B4_SOYBN, K7L0V6_SOYBN, K7L6N0_SOYBN, K7MJA4_SOYBN
Mixed, incl. Microtubule-associated kinase-like protein RUNKEL, and Sister chromatid cohesion protein Pds5: LOC100776691, I1K5A7_SOYBN, I1M1B4_SOYBN, K7L6N0_SOYBN, K7MJA4_SOYBN
Mixed, incl. ENT domain, and Fluoride transmembrane transport: A0A0R0EKT5, A0A0R0FZ26, A0A0R0G0X4, LOC100780512, A0A0R0I166, A0A0R0IM75, LOC100809539, A0A0R0L3Y5, C6TMT0_SOYBN, I1JDC7_SOYBN, I1JH60_SOYBN, I1JT24_SOYBN, I1JUF7_SOYBN, I1JYD4_SOYBN, I1K0G0_SOYBN, I1KZP3_SOYBN, I1L2N2_SOYBN, I1L3R6_SOYBN, I1L5Y8_SOYBN, I1LVG3_SOYBN, I1MNC2_SOYBN, I1MP44_SOYBN, I1MUT2_SOYBN, K7KE85_SOYBN, K7KM85_SOYBN, K7KSL9_SOYBN, K7KTK3_SOYBN, K7KUG7_SOYBN, K7LGE5_SOYBN, K7MIT3_SOYBN, K7ML77_SOYBN, K7MUS5_SOYBN, K7N5H7_SOYBN
Mixed, incl. Protein EMSY-LIKE, plant, and Fluoride transmembrane transport: A0A0R0EKT5, LOC100780512, A0A0R0I166, A0A0R0IM75, A0A0R0L3Y5, C6TMT0_SOYBN, I1JDC7_SOYBN, I1JH60_SOYBN, I1JYD4_SOYBN, I1K0G0_SOYBN, I1KZP3_SOYBN, I1L2N2_SOYBN, I1L3R6_SOYBN, I1L5Y8_SOYBN, I1LVG3_SOYBN, I1MP44_SOYBN, I1MUT2_SOYBN, K7KE85_SOYBN, K7KM85_SOYBN, K7KUG7_SOYBN, K7LGE5_SOYBN, K7MIT3_SOYBN, K7MUS5_SOYBN, K7N5H7_SOYBN
Mixed, incl. Protein EMSY-LIKE, plant, and Fluoride transmembrane transport: A0A0R0EKT5, I1JDC7_SOYBN, I1JH60_SOYBN, I1JYD4_SOYBN, I1K0G0_SOYBN, I1L3R6_SOYBN, I1L5Y8_SOYBN, I1LVG3_SOYBN, I1MP44_SOYBN, I1MUT2_SOYBN, K7KM85_SOYBN, K7KUG7_SOYBN, K7LGE5_SOYBN, K7MIT3_SOYBN, K7MUS5_SOYBN, K7N5H7_SOYBN
Mixed, incl. Fluoride transmembrane transport, and Hsp70-interacting protein, N-terminal: I1JDC7_SOYBN, I1JH60_SOYBN, I1JYD4_SOYBN, I1K0G0_SOYBN, I1L3R6_SOYBN, I1L5Y8_SOYBN, I1MP44_SOYBN, I1MUT2_SOYBN, K7KM85_SOYBN, K7KUG7_SOYBN, K7MUS5_SOYBN
Fluoride transmembrane transport, and peptidyl-L-cysteine S-palmitoylation: I1JDC7_SOYBN, I1L5Y8_SOYBN, I1MP44_SOYBN, K7KM85_SOYBN, K7KUG7_SOYBN, K7MUS5_SOYBN
Protein EMSY-LIKE, plant, and Histone reader activity: A0A0R0I166, C6TMT0_SOYBN, I1KZP3_SOYBN, I1L2N2_SOYBN, K7KE85_SOYBN
Mixed, incl. ENT domain, and Agenet-like domain: A0A0R0FZ26, A0A0R0G0X4, LOC100809539, I1JUF7_SOYBN, I1MNC2_SOYBN, K7KTK3_SOYBN, K7ML77_SOYBN
Mixed, incl. Plant invertase/pectin methylesterase inhibitor, and Ancient conserved domain protein family: A0A0R0FD98, LOC100791033, A0A0R0FN57, LOC100817067, LOC100786532, LOC100802601, LOC100794278, A0A0R0ICB9, A0A0R0IDN1, A0A0R0IGS9, LOC100809511, A0A0R0KLL6, LOC100776636, LOC100816190, LOC100816686, C6SVJ5_SOYBN, C6T4C5_SOYBN, C6TIS1_SOYBN, I1J760_SOYBN, I1JLT6_SOYBN, I1JTB5_SOYBN, I1JY96_SOYBN, I1K0Z5_SOYBN, I1K4Y2_SOYBN, I1K5N0_SOYBN, I1K5N1_SOYBN, I1K7S1_SOYBN, I1KBA7_SOYBN, I1KD94_SOYBN, I1KTG6_SOYBN, I1KTN7_SOYBN, I1KXS0_SOYBN, I1L1T7_SOYBN, I1L5Q8_SOYBN, I1L797_SOYBN, I1L8Y5_SOYBN, I1LGQ0_SOYBN, I1LL19_SOYBN, I1LNR9_SOYBN, I1LR68_SOYBN, I1M4H8_SOYBN, I1MA32_SOYBN, I1MEV1_SOYBN, I1MI21_SOYBN, I1MI22_SOYBN, I1N4C4_SOYBN, K7KDH6_SOYBN, K7KFT8_SOYBN, K7KK28_SOYBN, K7KUN5_SOYBN, K7KV70_SOYBN, K7L4Y5_SOYBN, K7LDK4_SOYBN, K7M970_SOYBN, K7MI04_SOYBN, K7MJ19_SOYBN, K7MXG5_SOYBN, K7MYS4_SOYBN, K7N0I6_SOYBN
Mixed, incl. Ancient conserved domain protein family, and Plant invertase/pectin methylesterase inhibitor: A0A0R0FD98, LOC100791033, A0A0R0FN57, LOC100817067, LOC100786532, LOC100802601, A0A0R0ICB9, A0A0R0IDN1, A0A0R0IGS9, LOC100809511, A0A0R0KLL6, LOC100816190, LOC100816686, C6SVJ5_SOYBN, C6T4C5_SOYBN, C6TIS1_SOYBN, I1J760_SOYBN, I1JLT6_SOYBN, I1JTB5_SOYBN, I1JY96_SOYBN, I1K4Y2_SOYBN, I1K5N0_SOYBN, I1K5N1_SOYBN, I1K7S1_SOYBN, I1KBA7_SOYBN, I1KD94_SOYBN, I1KTG6_SOYBN, I1KTN7_SOYBN, I1KXS0_SOYBN, I1L1T7_SOYBN, I1L5Q8_SOYBN, I1L797_SOYBN, I1LGQ0_SOYBN, I1LNR9_SOYBN, I1MA32_SOYBN, I1MEV1_SOYBN, I1MI21_SOYBN, I1MI22_SOYBN, I1N4C4_SOYBN, K7KDH6_SOYBN, K7KK28_SOYBN, K7KUN5_SOYBN, K7KV70_SOYBN, K7L4Y5_SOYBN, K7LDK4_SOYBN, K7M970_SOYBN, K7MI04_SOYBN, K7MJ19_SOYBN, K7MXG5_SOYBN, K7MYS4_SOYBN, K7N0I6_SOYBN
Mixed, incl. Ancient conserved domain protein family, and UDP-glucose transmembrane transporter activity: A0A0R0FD98, A0A0R0FN57, LOC100786532, A0A0R0IDN1, A0A0R0IGS9, LOC100809511, C6TIS1_SOYBN, I1J760_SOYBN, I1JLT6_SOYBN, I1JTB5_SOYBN, I1K4Y2_SOYBN, I1K7S1_SOYBN, I1KD94_SOYBN, I1KTN7_SOYBN, I1KXS0_SOYBN, I1L5Q8_SOYBN, I1L797_SOYBN, I1MA32_SOYBN, I1MEV1_SOYBN, I1N4C4_SOYBN, K7KDH6_SOYBN, K7KK28_SOYBN, K7KUN5_SOYBN, K7LDK4_SOYBN, K7MI04_SOYBN, K7MJ19_SOYBN, K7N0I6_SOYBN
Mixed, incl. Ancient conserved domain protein family, and Transport of nucleotide sugars: A0A0R0FD98, A0A0R0FN57, A0A0R0IDN1, A0A0R0IGS9, I1JTB5_SOYBN, I1K7S1_SOYBN, I1KD94_SOYBN, I1KXS0_SOYBN, I1L5Q8_SOYBN, I1L797_SOYBN, I1MEV1_SOYBN, I1N4C4_SOYBN, K7KK28_SOYBN, K7LDK4_SOYBN, K7MI04_SOYBN, K7MJ19_SOYBN, K7N0I6_SOYBN
Ancient conserved domain protein family, and Transport of nucleotide sugars: A0A0R0IDN1, A0A0R0IGS9, I1K7S1_SOYBN, I1KD94_SOYBN, I1L5Q8_SOYBN, I1MEV1_SOYBN, K7KK28_SOYBN, K7LDK4_SOYBN, K7MI04_SOYBN, K7MJ19_SOYBN, K7N0I6_SOYBN
Ion transporter-like, CBS domain, and Transport of nucleotide sugars: A0A0R0IDN1, I1K7S1_SOYBN, I1KD94_SOYBN, I1L5Q8_SOYBN, K7KK28_SOYBN, K7MJ19_SOYBN
GDP-fucose transmembrane transport, and UDP-glucose transmembrane transporter activity: LOC100809511, C6TIS1_SOYBN, I1J760_SOYBN, I1JLT6_SOYBN, I1MA32_SOYBN, K7KDH6_SOYBN
Domain of unknown function DUF3741, and Pectinesterase inhibitor activity: A0A0R0G2T3, I1JPB0_SOYBN, I1L1W5_SOYBN, I1L8J4_SOYBN, I1MHL4_SOYBN, I1N9Y1_SOYBN, K7LZF7_SOYBN, K7MJY0_SOYBN
Pectinesterase inhibitor, plant, and Plant invertase/pectin methylesterase inhibitor: LOC100791033, LOC100817067, LOC100802601, A0A0R0ICB9, LOC100816190, LOC100816686, C6SVJ5_SOYBN, C6T4C5_SOYBN, I1JY96_SOYBN, I1K5N0_SOYBN, I1K5N1_SOYBN, I1KBA7_SOYBN, I1KTG6_SOYBN, I1L1T7_SOYBN, I1LGQ0_SOYBN, I1LNR9_SOYBN, I1MI21_SOYBN, I1MI22_SOYBN, K7KV70_SOYBN, K7L4Y5_SOYBN, K7MXG5_SOYBN, K7MYS4_SOYBN
Pectinesterase inhibitor, plant, and Plant invertase/pectin methylesterase inhibitor: LOC100791033, LOC100817067, A0A0R0ICB9, LOC100816190, LOC100816686, C6T4C5_SOYBN, I1K5N0_SOYBN, I1K5N1_SOYBN, I1L1T7_SOYBN, I1LGQ0_SOYBN, I1LNR9_SOYBN, I1MI21_SOYBN, I1MI22_SOYBN, K7L4Y5_SOYBN, K7MXG5_SOYBN, K7MYS4_SOYBN
Pectinesterase inhibitor, plant, and Regulation of shoot apical meristem development: LOC100816190, LOC100816686, I1L1T7_SOYBN, I1LGQ0_SOYBN, I1MI21_SOYBN, K7MXG5_SOYBN
Mixed, incl. Domain present in carbohydrate binding proteins and sugar hydrolses, and Defense response to Gram-negative bacterium: C6T4C5_SOYBN, I1K5N0_SOYBN, I1K5N1_SOYBN, I1LNR9_SOYBN, K7L4Y5_SOYBN, K7MYS4_SOYBN
Leucine Rich repeat, and Pectinesterase inhibitor activity: LOC100802601, C6SVJ5_SOYBN, I1JY96_SOYBN, I1KBA7_SOYBN, K7KV70_SOYBN
Auxin responsive protein: LOC100776636, I1LL19_SOYBN, I1LR68_SOYBN, I1M4H8_SOYBN, K7KFT8_SOYBN
